# Smap1
Organism: Rattus norvegicus (translated from human by orthology)
Evidence: text mining, prediction, high-throughput screens or automatic expansion of pathway diagrams; not curated as such by hand
Identifier: A0A8I6AHW7

Text-mined or predicted regulation:
Smad5 (SMAD family member 5) induces transcription of Smap1 [ExTRI; PMID 23219993]
Transcription factors without a cited paper, each regulates transcription of Smap1: A0A8I5ZMQ8 [ARACNe-GTEx, PAZAR, DoRothEA confidence D]; E2f4, Ets1, Fos, Foxa1, Gata3, Hnf4a, Runx1 [PAZAR, DoRothEA confidence D]